Gut microbiome atlas model msp_1140: Reactions with no subsystem (part 2 of 2)
Organism: unclassified Gordonibacter (metagenomic species pangenome msp_1140)
409 reactions.

201. Lysophospholipase L1 (2-acylglycerophosphotidate, n-C16:1) (periplasm), EC 3.1.1.5
   H2O + 1-hexadec-9-enoyl-sn-glycerol 3-phosphate -> H+ + Glycerol-3-phosphate + hexadecenoate  (cytosol)

202. glycerol-3-phosphate acyltransferase (C18:0), EC 2.3.1.15
   Glycerol-3-phosphate + Octadecanoyl-ACP -> ACP + 1-octadecanoyl-sn-glycerol 3-phosphate  (cytosol)

203. 1-octadecanoyl-sn-glycerol 3-phosphate O-acyltransferase (n-C18:0), EC 2.3.1.51
   Octadecanoyl-ACP + 1-octadecanoyl-sn-glycerol 3-phosphate -> ACP + 1,2-dioctadecanoyl-sn-glycerol 3-phosphate  (cytosol)

204. Lysophospholipase L1 (2-acylglycerophosphotidate, n-C18:0) (periplasm), EC 3.1.1.5
   H2O + 1-octadecanoyl-sn-glycerol 3-phosphate -> H+ + Glycerol-3-phosphate + ocdca  (cytosol)

205. palmitoyl-glycerol-3-phosphate O-acyltransferase, EC 2.3.1.15
   Glycerol-3-phosphate + Palmitoyl-CoA -> CoA + 1-hexadecanoyl-sn-glycerol 3-phosphate  (cytosol)

206. palmitoyl-1-acylglycerol-3-phosphate O-acyltransferase, EC 2.3.1.51
   Palmitoyl-CoA + 1-hexadecanoyl-sn-glycerol 3-phosphate -> CoA + 1,2-dihexadecanoyl-sn-glycerol 3-phosphate  (cytosol)

207. fatty-acid-CoA ligase (octadecanoate transport via vectoral Co-A coupling), EC 6.2.1.3
   ATP + CoA + H+ + ocdca -> PPi + AMP + strcoa  (cytosol)

208. stearoyl-1-acylglycerol-3-phosphate O-acyltransferase, EC 2.3.1.51
   strcoa + 1-octadecanoyl-sn-glycerol 3-phosphate -> CoA + 1,2-dioctadecanoyl-sn-glycerol 3-phosphate  (cytosol)

209. fatty-acid-CoA ligase (hexadecenoate transport via vectoral Co-A coupling), EC 6.2.1.3
   ATP + CoA + H+ + hexadecenoate -> PPi + AMP + Hexadecenoyl-CoA  (cytosol)

210. myristoyl-1-acylglycerol-3-phosphate O-acyltransferase, EC 2.3.1.51
   Myristoyl-CoA + 1-tetradecanoyl-sn-glycerol 3-phosphate -> CoA + 1,2-ditetradecanoyl-sn-glycerol 3-phosphate  (cytosol)

211. fatty-acid-CoA ligase (dodecanoate transport via vectoral Co-A coupling), EC 6.2.1.3
   ATP + CoA + H+ + ddca -> PPi + AMP + Lauroyl-CoA  (cytosol)

212. fatty-acid-CoA ligase (octadecenoate transport via vectoral Co-A coupling), EC 6.2.1.3
   ATP + CoA + H+ + octadecenoate -> PPi + AMP + Octadecenoyl-CoA  (cytosol)

213. Lysophospholipase L1 (2-acylglycerophosphotidate, n-C14:1) (periplasm), EC 3.1.1.5
   H2O + 1-tetradec-7-enoyl-sn-glycerol 3-phosphate -> H+ + Glycerol-3-phosphate + tetradecenoate  (cytosol)

214. fatty-acid-CoA ligase (tetradecenoate transport via vectoral Co-A coupling), EC 6.2.1.3
   ATP + CoA + H+ + tetradecenoate -> PPi + AMP + Tetradecenoyl-CoA  (cytosol)

215. cysteine synthase (Thiosulfate), EC 4.2.99.8, 2.5.1.47, 2.5.1.49
   H2S2O3 + O-Acetyl-L-serine + trdrd -> Acetate + Sulfite + L-Cysteine + trdox  (cytosol)

216. Chloride:hydrogen-peroxide oxidoreductase, EC 1.11.1.10
   H2O2 + 2 Cl- + 2 RH <-> 2 H2O + 2 RCl  (cytosol)

217. chloride:hydrogen-peroxide oxidoreductase, EC 1.11.1.10
   H2O2 + Cl- + RH <-> 2 H2O + RCl  (cytosol)

218. Aldehyde:NAD+ oxidoreductase, EC 1.2.1.3
   H2O + NAD + RCHO -> NADH + Carboxylic acid + 2 H+  (cytosol)

219. Secondary_alcohol:NAD+ oxidoreductase, EC 1.1.1.1
   NADH + H+ + Ketone -> NAD + Secondary alcohol  (cytosol)

220. Orthophosphoric-monoester phosphohydrolase (alkaline optimum), EC 3.1.3.1, 3.1.3.2
   H2O + Phosphate monoester -> Phosphate + Alcohol + H+  (cytosol)

221. Dethiobiotin:sulfur sulfurtransferase, EC 2.8.1.6
   2 S-Adenosyl-L-methionine + S + Dethiobiotin -> 2 L-Methionine + BIOT + 2 5'-Deoxyadenosine  (cytosol)

222. Aminotransferase
   L-Methionine + 3MOP <-> L-Isoleucine + 4-methylthio 2-oxobutyrate  (cytosol)

223. L-Histidinal:NAD+ oxidoreductase, EC 1.1.1.23
   2 NADH + H+ + L-Histidine -> H2O + 2 NAD + L-Histidinal  (cytosol)

224. 2-Lysophosphatidylcholine acylhydrolase, EC 3.1.1.5
   2 H2O + Lecithin -> 2 Carboxylic acid + 2 H+ + Glycerophosphocholine  (cytosol)

225. (S)-2-Hydroxy-acid:oxygen 2-oxidoreductase, EC 1.1.3.15
   O2 + (S)-2-Hydroxyacid -> H2O2 + 2-Oxo acid  (cytosol)

226. rxn05778, EC 1.4.1.1, 1.4.1.2, 1.4.1.3, 1.4.1.4, 1.4.1.5, 1.4.1.7, 1.4.1.8, 1.4.1.9, 1.4.1.10, 1.4.1.12, 1.4.1.15, 1.4.1.19, 1.4.1.20
   NADH + NH3 + 2-Oxo acid -> H2O + NAD + alpha-Amino acid  (cytosol)

227. rxn05779, EC 1.4.1.1, 1.4.1.2, 1.4.1.3, 1.4.1.4, 1.4.1.5, 1.4.1.7, 1.4.1.8, 1.4.1.9, 1.4.1.10, 1.4.1.12, 1.4.1.15, 1.4.1.19, 1.4.1.20
   NADPH + NH3 + 2-Oxo acid -> H2O + NADP + alpha-Amino acid  (cytosol)

228. acyl-[acyl-carrier-protein]:NAD+ oxidoreductase, EC 1.3.1.9
   NADH + H+ + trans-2,3-Dehydroacyl-[acyl-carrier protein] -> NAD + Acyl-[acyl-carrier protein]  (cytosol)

229. NADH:ubiquinone oxidoreductase, EC 1.6.5.3
   NADH + H+ + Q -> NAD + QH2  (cytosol)

230. Protein-tyrosine-phosphate phosphohydrolase, EC 3.1.3.48
   H2O + Protein tyrosine phosphate -> Phosphate + H+ + Protein tyrosine  (cytosol)

231. rxn06285, EC 2.1.1.72
   S-Adenosyl-L-methionine + DNA adenine -> S-Adenosyl-homocysteine + H+ + DNA 6-methylaminopurine  (cytosol)

232. tRNA-uridine uracilmutase, EC 5.4.99.12
   tRNA uridine -> tRNA pseudouridine  (cytosol)

233. alpha-L-fucoside fucohydrolase, EC 3.2.1.51
   H2O + alpha-L-Fucoside -> Alcohol + L-Fucose  (cytosol)

234. (3R)-3-Hydroxyacyl-CoA hydro-lyase, EC 4.2.1.17
   (R)-3-Hydroxyacyl-CoA <-> H2O + cis-2,3-Dehydroacyl-CoA  (cytosol)

235. S-Adenosyl-L-methionine:unsaturated-phospholipid methyltransferase, EC 2.1.1.79
   S-Adenosyl-L-methionine + Phospholipid olefinic fatty acid -> S-Adenosyl-homocysteine + H+ + Phospholipid cyclopropane fatty acid  (cytosol)

236. ADP-D-ribosyl-[dinitrogen reductase] ADPribosylhydrolase, EC 3.2.2.24
   H2O + ADP-D-ribosyl-[dinitrogen reductase] <-> ADP-D-ribose + [Dinitrogen reductase]  (cytosol)

237. rxn06394, EC 3.2.1.18
   H2O + GM3 -> Neu5Ac + LacCer  (cytosol)

238. 5,10-Methylenetetrahydrofolate:tRNA-UpsiC, EC 2.1.1.74
   5-10-Methylenetetrahydrofolate + FADH2 + tRNA UpsiC -> FAD + Tetrahydrofolate + tRNA TpsiC  (cytosol)

239. tRNA-guanine:queuine tRNA-ribosyltransferase, EC 2.4.2.29
   Base Q + tRNA guanine -> H+ + Guanine + tRNA queuine  (cytosol)

240. Monoamide of a dicarboxylic acid amidohydrolase, EC 3.5.1.3
   H2O + Monoamide of a dicarboxylic acid -> NH3 + Dicarboxylate  (cytosol)

241. Hydrogen:ferricytochrome-c3 oxidoreductase, EC 1.12.2.1
   2 H2 + Ferricytochrome c3 -> 4 H+ + Ferrocytochrome c3  (cytosol)

242. S-(2-Hydroxyacyl)glutathione hydrolase, EC 3.1.2.6
   H2O + S-(2-Hydroxyacyl)glutathione -> GSH + 2-Hydroxy carboxylate  (cytosol)

243. arsenate reductase, EC 1.20.4.1
   2 GSH + 2 H+ + Arsenate <-> H2O + Oxidized glutathione + Arsenite  (cytosol)

244. Aminoacyl-tRNA aminoacylhydrolase, EC 3.1.1.29
   H2O + N-Substituted aminoacyl-tRNA -> H+ + tRNA + N-Substituted amino acid  (cytosol)

245. 2'-Deoxyribonucleoside triphosphate:oxydized-thioredoxin, EC 1.17.4.2
   Ribonucleoside triphosphate + trdrd -> H2O + 2'-Deoxyribonucleoside triphosphate + trdox  (cytosol)

246. Digalactosyl-diacylglycerol galactohydrolase, EC 3.2.1.22
   H2O + DGDG -> Galactose + MGDG  (cytosol)

247. rxn06752, EC 3.2.1.18
   H2O + GM2 -> Neu5Ac + GA2  (cytosol)

248. beta-D-Galactosyl-1,4-beta-D-glucosylceramide, EC 3.2.1.52
   H2O + GA2 -> N-Acetyl-D-chondrosamine + LacCer  (cytosol)

249. rxn06760, EC 3.2.1.18
   H2O + GD1a -> Neu5Ac + GM1  (cytosol)

250. rxn06889, EC 1.1.1.1
   cis-3-Chloro-2-propene-1-ol -> 2 H+ + cis-3-Chloroallyl aldehyde  (cytosol)

251. Formyl-L-methionyl peptide amidohydrolase, EC 3.5.1.88
   H2O + Formyl-L-methionyl peptide <-> Formate + H+ + Methionyl peptide  (cytosol)

252. rxn07056, EC 3.5.1.1, 3.5.1.2, 3.5.1.3, 3.5.1.4, 3.5.1.5, 3.5.1.6, 3.5.1.12, 3.5.1.19, 3.5.1.20, 3.5.1.29, 3.5.1.30, 3.5.1.35, 3.5.1.38, 3.5.1.42, 3.5.1.43, 3.5.1.44
   H2O + Amide -> NH3 + Carboxylic acid  (cytosol)

253. NADH:quinone oxidoreductase, EC 1.6.5.2
   NADH + H+ + Chinone -> NAD + Quinol  (cytosol)

254. rxn07846, EC 4.6.1.-
   2 GTP <-> 2 PPi + cdiGMP  (cytosol)

255. 3-oxoacyl-[acyl-carrier-protein] reductase (n-C12:1), EC 1.1.1.100
   NADPH + H+ + 3-oxo-cis-dodec-5-enoyl-[acyl-carrier protein] -> NADP + (R)-3-hydroxy-cis-dodec-5-enoyl-[acyl-carrier protein]  (cytosol)

256. 3-oxoacyl-[acyl-carrier-protein] reductase (n-C14:1), EC 1.1.1.100
   NADPH + H+ + 3-oxo-cis-myristol-7-eoyl-[acyl-carrier protein] -> NADP + (R)-3-hydroxy-cis-myristol-7-eoyl-[acyl-carrier protein]  (cytosol)

257. 3-oxoacyl-[acyl-carrier-protein] reductase (n-C16:1), EC 1.1.1.100
   NADPH + H+ + 3-oxo-cis-palm-9-eoyl-[acyl-carrier protein] -> NADP + (R)-3-hydroxy-cis-palm-9-eoyl-[acyl-carrier protein]  (cytosol)

258. 3-oxoacyl-[acyl-carrier-protein] reductase (n-C18:0), EC 1.1.1.100
   NADPH + H+ + 3-Oxooctadecanoyl-[acyl-carrier protein] -> NADP + R-3-Hydroxyoctadecanoyl-acyl-carrierprotein-  (cytosol)

259. 3-oxoacyl-[acyl-carrier-protein] reductase (n-C18:1), EC 1.1.1.100
   NADPH + H+ + 3-oxo-cis-vacc-11-enoyl-[acyl-carrier protein] -> NADP + (R)-3-hydroxy-cis-vacc-11-enoyl-[acyl-carrier protein]  (cytosol)

260. 3-oxoacyl-[acyl-carrier-protein] reductase (n-C4:0), EC 1.1.1.100
   NADPH + H+ + Acetoacetyl-ACP -> NADP + (R)-3-Hydroxyacyl-[acyl-carrier protein]  (cytosol)

261. 4-amino-2-methyl-5-phosphomethylpyrimidine synthetase
   H2O + NAD + AIR -> NADH + 2 Formate + 4 H+ + 4-Amino-5-phosphomethyl-2-methylpyrimidine  (cytosol)

262. Biotin synthase, EC 2.8.1.6
   S-Adenosyl-L-methionine + S + Dethiobiotin -> L-Methionine + H+ + BIOT + 5'-Deoxyadenosine  (cytosol)

263. diacylglycerol kinase (n-C12:0), EC 2.7.1.107
   ATP + 1,2-Diacyl-sn-glycerol didodecanoyl -> ADP + 1,2-didodecanoyl-sn-glycerol 3-phosphate  (cytosol)

264. diacylglycerol kinase (n-C14:0), EC 2.7.1.107
   ATP + 1,2-Diacyl-sn-glycerol ditetradecanoyl -> ADP + 1,2-ditetradecanoyl-sn-glycerol 3-phosphate  (cytosol)

265. diacylglycerol kinase (n-C14:1), EC 2.7.1.107
   ATP + 1,2-Diacyl-sn-glycerol ditetradec-7-enoyl -> ADP + 1,2-ditetradec-7-enoyl-sn-glycerol 3-phosphate  (cytosol)

266. diacylglycerol kinase (n-C16:0), EC 2.7.1.107
   ATP + 1,2-Diacyl-sn-glycerol dihexadecanoyl -> ADP + 1,2-dihexadecanoyl-sn-glycerol 3-phosphate  (cytosol)

267. diacylglycerol kinase (n-C16:1), EC 2.7.1.107
   ATP + 1,2-Diacyl-sn-glycerol dihexadec-9-enoyl -> ADP + 1,2-dihexadec-9-enoyl-sn-glycerol 3-phosphate  (cytosol)

268. diacylglycerol kinase (n-C18:0), EC 2.7.1.107
   ATP + 1,2-Diacyl-sn-glycerol dioctadecanoyl -> ADP + 1,2-dioctadecanoyl-sn-glycerol 3-phosphate  (cytosol)

269. diacylglycerol kinase (n-C18:1), EC 2.7.1.107
   ATP + 1,2-Diacyl-sn-glycerol dioctadec-11-enoyl -> ADP + 1,2-dioctadec-11-enoyl-sn-glycerol 3-phosphate  (cytosol)

270. enoyl-[acyl-carrier-protein] reductase (NADH) (n-C12:1), EC 1.3.1.9
   NADH + H+ + trans-3-cis-5-dodecenoyl-[acyl-carrier protein] -> NAD + cis-dodec-5-enoyl-[acyl-carrier protein]  (cytosol)

271. enoyl-[acyl-carrier-protein] reductase (NADH) (n-C14:1), EC 1.3.1.9
   NADH + H+ + trans-3-cis-7-myristoleoyl-[acyl-carrier protein] -> NAD + Tetradecenoyl-ACP  (cytosol)

272. enoyl-[acyl-carrier-protein] reductase (NADH) (n-C16:1), EC 1.3.1.9
   NADH + H+ + trans-3-cis-9-palmitoleoyl-[acyl-carrier protein] -> NAD + Hexadecenoyl-ACP  (cytosol)

273. enoyl-[acyl-carrier-protein] reductase (NADH) (n-C18:0), EC 1.3.1.9
   NADH + H+ + trans-octadec-2-enoyl-[acyl-carrier protein] -> NAD + Octadecanoyl-ACP  (cytosol)

274. enoyl-[acyl-carrier-protein] reductase (NADH) (n-C18:1), EC 1.3.1.9
   NADH + H+ + trans-3-cis-11-vacceoyl-[acyl-carrier protein] -> NAD + Octadecenoyl-ACP  (cytosol)

275. 3-hydroxyacyl-CoA dehydratase (3-hydroxyoctadecanoyl-CoA), EC 4.2.1.17
   H2O + (2E)-Octadecenoyl-CoA -> (S)-3-Hydroxyoctadecanoyl-CoA  (cytosol)

276. fatty-acid-CoA ligase (decanoate transport via vectoral Co-A coupling), EC 6.2.1.3
   ATP + CoA + H+ + Decanoate -> PPi + AMP + Decanoyl-CoA  (cytosol)

277. fatty-acid-CoA ligase (hexanoate transport via vectoral Co-A coupling), EC 6.2.1.3
   ATP + CoA + H+ + Hexanoate -> PPi + AMP + Hexanoyl-CoA  (cytosol)

278. fatty-acid-CoA ligase (octanoate transport via vectoral Co-A coupling), EC 6.2.1.3
   ATP + CoA + H+ + octanoate -> PPi + AMP + Octanoyl-CoA  (cytosol)

279. aldose-1-epimerase, EC 5.1.3.3
   beta D-Galactose <-> Galactose  (cytosol)

280. Lysophospholipase L1 (2-acylglycerophosphoethanolamine, n-C12:0) (periplasm), EC 3.1.1.5
   H2O + 1-Acyl-sn-glycero-3-phosphoethanolamine dodecanoyl -> H+ + Glycerophosphoethanolamine + ddca  (cytosol)

281. Lysophospholipase L1 (2-acylglycerophosphoethanolamine, n-C14:0) (periplasm), EC 3.1.1.5
   H2O + 1-Acyl-sn-glycero-3-phosphoethanolamine tetradecanoyl -> H+ + Glycerophosphoethanolamine + Myristic acid  (cytosol)

282. Lysophospholipase L1 (2-acylglycerophosphoethanolamine, n-C14:1) (periplasm), EC 3.1.1.5
   H2O + 1-Acyl-sn-glycero-3-phosphoethanolamine tetradec-7-enoyl -> H+ + Glycerophosphoethanolamine + tetradecenoate  (cytosol)

283. Lysophospholipase L1 (2-acylglycerophosphoethanolamine, n-C16:0) (periplasm), EC 3.1.1.5
   H2O + 1-Acyl-sn-glycero-3-phosphoethanolamine hexadecanoyl -> H+ + Palmitate + Glycerophosphoethanolamine  (cytosol)

284. Lysophospholipase L1 (2-acylglycerophosphoethanolamine, n-C16:1) (periplasm), EC 3.1.1.5
   H2O + 1-Acyl-sn-glycero-3-phosphoethanolamine hexadec-9-enoyl -> H+ + Glycerophosphoethanolamine + hexadecenoate  (cytosol)

285. Lysophospholipase L1 (2-acylglycerophosphoethanolamine, n-C18:0) (periplasm), EC 3.1.1.5
   H2O + H+ + L-2-Lysophosphatidylethanolamine -> Glycerophosphoethanolamine + ocdca  (cytosol)

286. Lysophospholipase L1 (2-acylglycerophosphoethanolamine, n-C18:1) (periplasm), EC 3.1.1.5
   H2O + L-2-Lysophosphatidylethanolamine -> H+ + Glycerophosphoethanolamine + octadecenoate  (cytosol)

287. Lysophospholipase L1 (2-acylglycerophosphoglycerol, n-C12:0) (periplasm), EC 3.1.1.5
   H2O + 1-Acyl-sn-glycero-3-phosphoglycerol dodecanoyl -> H+ + ddca + Glycerophosphoglycerol  (cytosol)

288. Lysophospholipase L1 (2-acylglycerophosphoglycerol, n-C14:0) (periplasm), EC 3.1.1.5
   H2O + 1-Acyl-sn-glycero-3-phosphoglycerol tetradecanoyl -> H+ + Glycerophosphoglycerol + Myristic acid  (cytosol)

289. Lysophospholipase L1 (2-acylglycerophosphoglycerol, n-C14:1) (periplasm), EC 3.1.1.5
   H2O + 1-Acyl-sn-glycero-3-phosphoglycerol tetradec-7-enoyl -> H+ + Glycerophosphoglycerol + tetradecenoate  (cytosol)

290. Lysophospholipase L1 (2-acylglycerophosphoglycerol, n-C16:0) (periplasm), EC 3.1.1.5
   H2O + 1-Acyl-sn-glycero-3-phosphoglycerol hexadecanoyl -> H+ + Palmitate + Glycerophosphoglycerol  (cytosol)

291. Lysophospholipase L1 (2-acylglycerophosphoglycerol, n-C16:1) (periplasm), EC 3.1.1.5
   H2O + 1-Acyl-sn-glycero-3-phosphoglycerol hexadec-9-enoyl -> H+ + Glycerophosphoglycerol + hexadecenoate  (cytosol)

292. Lysophospholipase L1 (2-acylglycerophosphoglycerol, n-C18:0) (periplasm), EC 3.1.1.5
   H2O + 1-Acyl-sn-glycero-3-phosphoglycerol octadecanoyl -> H+ + ocdca + Glycerophosphoglycerol  (cytosol)

293. Lysophospholipase L1 (2-acylglycerophosphoglycerol, n-C18:1) (periplasm), EC 3.1.1.5
   H2O + 1-Acyl-sn-glycero-3-phosphoglycerol octadec-11-enoyl -> H+ + Glycerophosphoglycerol + octadecenoate  (cytosol)

294. Lysophospholipase L2 (2-acylglycerophosphotidate, n-C12:0), EC 3.1.1.5
   H2O + 2-dodecanoyl-sn-glycerol 3-phosphate -> H+ + Glycerol-3-phosphate + ddca  (cytosol)

295. Lysophospholipase L2 (2-acylglycerophosphotidate, n-C14:0), EC 3.1.1.5
   H2O + 2-tetradecanoyl-sn-glycerol 3-phosphate -> H+ + Glycerol-3-phosphate + Myristic acid  (cytosol)

296. Lysophospholipase L2 (2-acylglycerophosphotidate, n-C14:1), EC 3.1.1.5
   H2O + 2-tetradec-7-enoyl-sn-glycerol 3-phosphate -> H+ + Glycerol-3-phosphate + tetradecenoate  (cytosol)

297. Lysophospholipase L2 (2-acylglycerophosphotidate, n-C16:0), EC 3.1.1.5
   H2O + 2-hexadecanoyl-sn-glycerol 3-phosphate -> H+ + Glycerol-3-phosphate + Palmitate  (cytosol)

298. Lysophospholipase L2 (2-acylglycerophosphotidate, n-C16:1), EC 3.1.1.5
   H2O + 2-hexadec-9-enoyl-sn-glycerol 3-phosphate -> H+ + Glycerol-3-phosphate + hexadecenoate  (cytosol)

299. Lysophospholipase L2 (2-acylglycerophosphotidate, n-C18:0), EC 3.1.1.5
   H2O + 2-octadecanoyl-sn-glycerol 3-phosphate -> H+ + Glycerol-3-phosphate + ocdca  (cytosol)

300. Lysophospholipase L2 (2-acylglycerophosphotidate, n-C18:1), EC 3.1.1.5
   H2O + 2-octadec-11-enoyl-sn-glycerol 3-phosphate -> H+ + Glycerol-3-phosphate + octadecenoate  (cytosol)

301. Lysophospholipase L2 (2-acylglycerophosphoethanolamine, n-C12:0), EC 3.1.1.5
   H2O + 2-Acyl-sn-glycero-3-phosphoethanolamine dodecanoyl -> H+ + Glycerophosphoethanolamine + ddca  (cytosol)

302. Lysophospholipase L2 (2-acylglycerophosphoethanolamine, n-C14:0), EC 3.1.1.5
   H2O + 2-Acyl-sn-glycero-3-phosphoethanolamine tetradecanoyl -> H+ + Glycerophosphoethanolamine + Myristic acid  (cytosol)

303. Lysophospholipase L2 (2-acylglycerophosphoethanolamine, n-C14:1), EC 3.1.1.5
   H2O + 2-Acyl-sn-glycero-3-phosphoethanolamine tetradec-7-enoyl -> H+ + Glycerophosphoethanolamine + tetradecenoate  (cytosol)

304. Lysophospholipase L2 (2-acylglycerophosphoethanolamine, n-C16:0), EC 3.1.1.5
   H2O + 2-Acyl-sn-glycero-3-phosphoethanolamine (n-C16:0) -> H+ + Palmitate + Glycerophosphoethanolamine  (cytosol)

305. Lysophospholipase L2 (2-acylglycerophosphoethanolamine, n-C16:1), EC 3.1.1.5
   H2O + 2-Acyl-sn-glycero-3-phosphoethanolamine hexadec-9-enoyl -> H+ + Glycerophosphoethanolamine + hexadecenoate  (cytosol)

306. Lysophospholipase L2 (2-acylglycerophosphoethanolamine, n-C18:0), EC 3.1.1.5
   H2O + 2-Acyl-sn-glycero-3-phosphoethanolamine (n-C18:0) -> H+ + Glycerophosphoethanolamine + ocdca  (cytosol)

307. Lysophospholipase L2 (2-acylglycerophosphoethanolamine, n-C18:1), EC 3.1.1.5
   H2O + 2-Acyl-sn-glycero-3-phosphoethanolamine octadec-11-enoyl -> H+ + Glycerophosphoethanolamine + octadecenoate  (cytosol)

308. Lysophospholipase L2 (2-acylglycerophosphoglycerol, n-C12:0), EC 3.1.1.5
   H2O + 2-Acyl-sn-glycero-3-phosphoglycerol dodecanoyl -> H+ + ddca + Glycerophosphoglycerol  (cytosol)

309. Lysophospholipase L2 (2-acylglycerophosphoglycerol, n-C14:0), EC 3.1.1.5
   H2O + 2-Acyl-sn-glycero-3-phosphoglycerol tetradecanoyl -> H+ + Glycerophosphoglycerol + Myristic acid  (cytosol)

310. Lysophospholipase L2 (2-acylglycerophosphoglycerol, n-C14:1), EC 3.1.1.5
   H2O + 2-Acyl-sn-glycero-3-phosphoglycerol tetradec-7-enoyl -> H+ + Glycerophosphoglycerol + tetradecenoate  (cytosol)

311. Lysophospholipase L2 (2-acylglycerophosphoglycerol, n-C16:0), EC 3.1.1.5
   H2O + 2-Acyl-sn-glycero-3-phosphoglycerol hexadecanoyl -> H+ + Palmitate + Glycerophosphoglycerol  (cytosol)

312. Lysophospholipase L2 (2-acylglycerophosphoglycerol, n-C16:1), EC 3.1.1.5
   H2O + 2-Acyl-sn-glycero-3-phosphoglycerol hexadec-9-enoyl -> H+ + Glycerophosphoglycerol + hexadecenoate  (cytosol)

313. Lysophospholipase L2 (2-acylglycerophosphoglycerol, n-C18:0), EC 3.1.1.5
   H2O + 2-Acyl-sn-glycero-3-phosphoglycerol octadecanoyl -> H+ + ocdca + Glycerophosphoglycerol  (cytosol)

314. Lysophospholipase L2 (2-acylglycerophosphoglycerol, n-C18:1), EC 3.1.1.5
   H2O + 2-Acyl-sn-glycero-3-phosphoglycerol octadec-11-enoyl -> H+ + Glycerophosphoglycerol + octadecenoate  (cytosol)

315. Lysyl-tRNA synthetase, EC 6.1.1.6
   ATP + L-Lysine + H+ + tRNA(Lys) -> PPi + AMP + L-Lysine-tRNA (Lys)  (cytosol)

316. Nucleoside triphosphate tripolyhydrolase, EC 3.1.5.1
   H2O + GTP -> H+ + Guanosine + Triphosphate  (cytosol)

317. polyphosphate kinase, EC 2.7.4.1
   ATP + Phosphate + H+ <-> ADP + PPi  (cytosol)

318. Phosphatidylserine decarboxylase (n-C12:0), EC 4.1.1.65
   2 H+ + phosphatidylserine didodecanoyl <-> CO2 + phosphatidylethanolamine didodecanoyl  (cytosol)

319. Phosphatidylserine decarboxylase (n-C14:0), EC 4.1.1.65
   2 H+ + phosphatidylserine ditetradecanoyl <-> CO2 + phosphatidylethanolamine ditetradecanoyl  (cytosol)

320. Phosphatidylserine decarboxylase (n-C14:1), EC 4.1.1.65
   2 H+ + phosphatidylserine ditetradec-7-enoyl <-> CO2 + phosphatidylethanolamine ditetradec-7-enoyl  (cytosol)

321. Phosphatidylserine decarboxylase (n-C16:0), EC 4.1.1.65
   2 H+ + phosphatidylserine dihexadecanoyl <-> CO2 + phosphatidylethanolamine dihexadecanoyl  (cytosol)

322. Phosphatidylserine decarboxylase (n-C16:1), EC 4.1.1.65
   2 H+ + phosphatidylserine dihexadec-9-enoyl <-> CO2 + phosphatidylethanolamine dihexadec-9enoyl  (cytosol)

323. cyclopropane fatty acid synthase (Phosphatidylethanolamine, n-C16:0), EC 2.1.1.79
   2 S-Adenosyl-L-methionine + phosphatidylethanolamine dihexadec-9enoyl -> 2 S-Adenosyl-homocysteine + 3 H+ + cyclopropane phosphatidylethanolamine dihexadec-9,10-cyclo-anoyl  (cytosol)

324. Phosphatidylserine decarboxylase (n-C18:0), EC 4.1.1.65
   2 H+ + phosphatidylserine dioctadecanoyl <-> CO2 + phosphatidylethanolamine dioctadecanoyl  (cytosol)

325. Phosphatidylserine decarboxylase (n-C18:1), EC 4.1.1.65
   2 H+ + phosphatidylserine dioctadec-11-enoyl <-> CO2 + phosphatidylethanolamine dioctadec-11-enoyl  (cytosol)

326. cyclopropane fatty acid synthase (Phosphatidylethanolamine, n-C18:0), EC 2.1.1.79
   2 S-Adenosyl-L-methionine + phosphatidylethanolamine dioctadec-11-enoyl -> 2 S-Adenosyl-homocysteine + 3 H+ + cyclopropane phosphatidylethanolamine dioctadec-11,12-cyclo-anoyl  (cytosol)

327. glycogen synthase (UDPGlc), EC 2.4.1.11
   UDP-glucose + glycogen(n-1) <-> UDP + Glycogen  (cytosol)

328. 1,4-alpha-glucan branching enzyme (glycogen -> bglycogen), EC 2.4.1.18
   Glycogen <-> branching glycogen  (cytosol)

329. 1,4-alpha-glucan branching enzyme, EC 2.4.1.18
   Amylose <-> Glycogen  (cytosol)

330. glutamate-5-semialdehyde dehydrogenase, EC 1.2.1.41
   NADH + L-Glutamyl 5-phosphate <-> NAD + Phosphate + L-Glutamate5-semialdehyde  (cytosol)

331. fatty-acid--CoA ligase (n-C26:0), peroxisomal, EC 6.2.1.3
   ATP + CoA + H+ + hexacosanoate -> PPi + AMP + Hexacosanoyl-CoA  (cytosol)

332. fatty-acid--CoA ligase (n-C24:0), peroxisomal, EC 6.2.1.3
   ATP + CoA + H+ + tetracosanoate -> PPi + AMP + Lignoceroyl-CoA  (cytosol)

333. fatty-acid--CoA ligase (octadecynoate), EC 6.2.1.3
   ATP + CoA + H+ + octadecynoate -> PPi + AMP + Octadecynoyl-CoA  (cytosol)

334. 3-hydroxyacyl-CoA dehydratase (3-hydroxyhexacosyl-CoA), peroxisomal, EC 4.2.1.17
   H2O + trans-Hexacos-2-enoyl-CoA <-> (S)-3-Hydroxyhexacosyl-CoA  (cytosol)

335. biotin synthase, EC 2.8.1.6
   S + Dethiobiotin -> 2 H+ + BIOT  (cytosol)

336. cytosine 5-methyltransferase, EC 2.1.1.37
   S-Adenosyl-L-methionine + Cytosine -> S-Adenosyl-homocysteine + H+ + 5-Methylcytosine  (cytosol)

337. dihydroxy-acid dehydratase (2,3-dihydroxy-3-methylpentanoate), EC 4.2.1.9
   2,3-Dihydroxy-3-methylvalerate -> H2O + (R)-2-Oxo-3-methylpentanoate  (cytosol)

338. alpha-N-arabinofuranosidase, EC 3.2.1.55
   2 H2O + Arabinan <-> 3 L-Arabinose  (cytosol)

339. xylan 1,4-beta-xylosidase, EC 3.2.1.37
   H2O + 1,4-beta-D-Xylan <-> Xylose  (cytosol)

340. fatty-acid--CoA ligase (Iso-C16:1), EC 6.2.1.3
   ATP + CoA + Fatty acid (Iso-C16:1) -> PPi + AMP + Iso-C16:1 CoA  (cytosol)

341. fatty-acid--CoA ligase (anteiso-C17:1), EC 6.2.1.3
   ATP + CoA + Fatty acid (Anteiso-C17:1) -> PPi + AMP + Anteiso-C17:1 CoA  (cytosol)

342. fatty-acid--CoA ligase (Iso-C17:1), EC 6.2.1.3
   ATP + CoA + Fatty acid (Iso-C17:1) -> PPi + AMP + Iso-C17:1 CoA  (cytosol)

343. dCMP deaminase (CMP), EC 3.5.4.12
   H2O + CMP + H+ -> NH3 + UMP  (cytosol)

344. UDPMurAc(oyl-L-Ala-D-gamma-Glu-L-Lys-D-Ala-D-Ala):undecaprenyl-, EC 2.7.8.13
   Undecaprenylphosphate + UDP-N-acetylmuramoyl-L-alanyl-D-glutamyl-L-lysyl-D-alanyl-D-alanine <-> UMP + N-acetylmuramoyl-L-alanyl-D-glutamyl-L-lysyl-D-alanyl-D-alanine-diphosphoundecaprenol  (cytosol)

345. UDP-N-acetylglucosamine-N-acetylmuramyl-(pentapeptide)pyrophosphoryl-undecaprenol N-acetylglucosamine transferase, EC 2.4.1.227
   UDP-N-acetylglucosamine + N-acetylmuramoyl-L-alanyl-D-glutamyl-L-lysyl-D-alanyl-D-alanine-diphosphoundecaprenol <-> UDP + Undecaprenyl-diphospho-N-acetylmuramoyl-(N-acetylglucosamine)-L-alanyl-D-glutamyl-L-lysyl-D-alanyl-D-alanine  (cytosol)

346. Undecaprenyl-diphospho-N-acetylmuramoyl-(N-acetylglucosamine)-, EC 6.3.1.2
   ATP + NH3 + Undecaprenyl-diphospho-N-acetylmuramoyl-(N-acetylglucosamine)-L-alanyl-D-glutamyl-L-lysyl-D-alanyl-D-alanine -> ADP + Phosphate + H+ + Undecaprenyl-diphospho-N-acetylmuramoyl-(N-acetylglucosamine)-L-alanyl-D-glutaminyl-L-lysyl-D-alanyl-D-alanine  (cytosol)

347. NAD kinase (GTP), EC 2.7.1.23
   NAD + GTP -> NADP + GDP  (cytosol)

348. NAD kinase (dGTP), EC 2.7.1.23
   NAD + dGTP -> NADP + dGDP  (cytosol)

349. NAD kinase (dTTP), EC 2.7.1.23
   NAD + TTP -> NADP + dTDP  (cytosol)

350. 2,3-diketo-5-methylthio-1-phosphopentane degradation reaction
   3 H2O + 2,3-diketo5-methylthio-1-phosphopentane -> Phosphate + Formate + 7 H+ + 4-methylthio 2-oxobutyrate  (cytosol)

351. Phosphatidylglycerol phosphate phosphatase (Ecoli), EC 3.1.3.27
   H2O + Phosphatidylglycerophosphate -> Phosphate + H+ + Phospatidylglycerol (Ecoli)  (cytosol)

352. Phosphatidylserine decarboxylase (Ecoli), EC 4.1.1.65
   H+ + phosphatidylserine (Ecoli) -> CO2 + Phosphatidylethanolamine (Ecoli)  (cytosol)

353. CDP-glycerol:poly(glycerophosphate) glycerophosphotransferase, EC 2.7.8.12
   45 CDPglycerol + N-Acetyl-beta-D-mannosaminyl-1,4-N-acetyl-D- glucosaminyldiphosphoundecaprenol -> 45 CMP + Prenol-45n teichoic acid  (cytosol)

354. Teichoic acid (unsubstituted) export, EC 3.6.3.40
   Prenol-45n teichoic acid + Peptidoglycan polymer (n-1 subunits) -> Undecaprenylphosphate + glycerol teichoic acid (n=45), linked, unsubstituted  (cytosol)

355. Teichoic acid (D-alanine substituted) export, EC 3.6.3.40
   Prenol-45n teichoic acid-alanine substituted + Peptidoglycan polymer (n-1 subunits) -> Undecaprenylphosphate + glycerol teichoic acid (n=45), linked, D-ala substituted  (cytosol)

356. isoheptadecanoyl-phosphatidylserine decarboxylase, EC 4.1.1.65
   CO2 + Diisoheptadecanoylphosphatidylethanolamine -> 2 H+ + Diisoheptadecanoylphosphatidylserine  (cytosol)

357. anteisoheptadecanoyl-phosphatidylserine decarboxylase, EC 4.1.1.65
   CO2 + Dianteisoheptadecanoylphosphatidylethanolamine -> 2 H+ + Dianteisoheptadecanoylphosphatidylserine  (cytosol)

358. isotetradecanoyl-phosphatidylserine decarboxylase, EC 4.1.1.65
   CO2 + Diisotetradecanoylphosphatidylethanolamine -> 2 H+ + Diisotetradecanoylphosphatidylserine  (cytosol)

359. isopentadecanoyl-phosphatidylserine decarboxylase, EC 4.1.1.65
   CO2 + Diisopentadecanoylphosphatidylethanolamine -> 2 H+ + Diisopentadecanoylphosphatidylserine  (cytosol)

360. anteisopentadecanoyl-phosphatidylserine decarboxylase, EC 4.1.1.65
   CO2 + Dianteisopentadecanoylphosphatidylethanolamine -> 2 H+ + Dianteisopentadecanoylphosphatidylserine  (cytosol)

361. isohexadecanoyl-phosphatidylserine decarboxylase, EC 4.1.1.65
   CO2 + Diisohexadecanoylphosphatidylethanolamine -> 2 H+ + Diisohexadecanoylphosphatidylserine  (cytosol)

362. isoheptadecanoyl-Diacylglycerol kinase, EC 2.7.1.107
   ATP + 1,2-Diisoheptadecanoyl-sn-glycerol -> ADP + 1,2-diisoheptadecanoyl-sn-glycerol 3-phosphate  (cytosol)

363. anteisoheptadecanoyl-Diacylglycerol kinase, EC 2.7.1.107
   ATP + 1,2-Dianteisoheptadecanoyl-sn-glycerol -> ADP + 1,2-dianteisoheptadecanoyl-sn-glycerol 3-phosphate  (cytosol)

364. isotetradecanoyl-Diacylglycerol kinase, EC 2.7.1.107
   ATP + 1,2-Diisotetradecanoyl-sn-glycerol -> ADP + 1,2-diisotetradecanoyl-sn-glycerol 3-phosphate  (cytosol)

365. isopentadecanoyl-Diacylglycerol kinase, EC 2.7.1.107
   ATP + 1,2-Diisopentadecanoyl-sn-glycerol -> ADP + 1,2-diisopentadecanoyl-sn-glycerol 3-phosphate  (cytosol)

366. anteisopentadecanoyl-Diacylglycerol kinase, EC 2.7.1.107
   ATP + 1,2-Dianteisopentadecanoyl-sn-glycerol -> ADP + 1,2-dianteisopentadecanoyl-sn-glycerol 3-phosphate  (cytosol)

367. isohexadecanoyl-Diacylglycerol kinase, EC 2.7.1.107
   ATP + 1,2-Diisohexadecanoyl-sn-glycerol -> ADP + 1,2-diisohexadecanoyl-sn-glycerol 3-phosphate  (cytosol)

368. palmitoyl-lipoteichoic acid synthesis (n=24), linked, unsubstituted, EC 2.7.8.12
   24 CDPglycerol + Diglucosyl-1,2 dipalmitoylglycerol -> 24 CMP + Palmitoyllipoteichoic acid (n=24), linked, unsubstituted  (cytosol)

369. myristoyl-lipoteichoic acid synthesis (n=24), linked, unsubstituted, EC 2.7.8.12
   24 CDPglycerol + Diglucosyl-1,2 dimyristoylglycerol -> 24 CMP + Myristoyllipoteichoic acid (n=24), linked, unsubstituted  (cytosol)

370. stearoyl-lipoteichoic acid synthesis (n=24), linked, unsubstituted, EC 2.7.8.12
   24 CDPglycerol + Diglucosyl-1,2 distearoylglycerol -> 24 CMP + Stearoyllipoteichoic acid (n=24), linked, unsubstituted  (cytosol)

371. isoheptadecanoyl-lipoteichoic acid synthesis (n=24), linked, unsubstituted, EC 2.7.8.12
   24 CDPglycerol + Diglucosyl-1,2 diisoheptadecanoylglycerol -> 24 CMP + Isoheptadecanoyllipoteichoic acid (n=24), linked, unsubstituted  (cytosol)

372. anteisoheptadecanoyl-lipoteichoic acid synthesis (n=24), linked, unsubstituted, EC 2.7.8.12
   24 CDPglycerol + Diglucosyl-1,2 dianteisoheptadecanoylglycerol -> 24 CMP + Anteisoheptadecanoyllipoteichoic acid (n=24), linked, unsubstituted  (cytosol)

373. isotetradecanoyl-lipoteichoic acid synthesis (n=24), linked, unsubstituted, EC 2.7.8.12
   24 CDPglycerol + Diglucosyl-1,2 diisotetradecanoylglycerol -> 24 CMP + Isotetradecanoyllipoteichoic acid (n=24), linked, unsubstituted  (cytosol)

374. isopentadecanoyl-lipoteichoic acid synthesis (n=24), linked, unsubstituted, EC 2.7.8.12
   24 CDPglycerol + Diglucosyl-1,2 diisopentadecanoylglycerol -> 24 CMP + Isopentadecanoyllipoteichoic acid (n=24), linked, unsubstituted  (cytosol)

375. anteisopentadecanoyl-lipoteichoic acid synthesis (n=24), linked, unsubstituted, EC 2.7.8.12
   24 CDPglycerol + Diglucosyl-1,2 dianteisopentadecanoylglycerol -> 24 CMP + Anteisopentadecanoyllipoteichoic acid (n=24), linked, unsubstituted  (cytosol)

376. isohexadecanoyl-lipoteichoic acid synthesis (n=24), linked, unsubstituted, EC 2.7.8.12
   24 CDPglycerol + Diglucosyl-1,2 diisohexadecanoylglycerol -> 24 CMP + Isohexadecanoyllipoteichoic acid (n=24), linked, unsubstituted  (cytosol)

377. fatty-acid--CoA ligase (Iso-C14:0), EC 6.2.1.3
   ATP + CoA + H+ + fa1 -> PPi + AMP + Iso-C14:0 CoA  (cytosol)

378. fatty-acid--CoA ligase (anteiso-C15:0), EC 6.2.1.3
   ATP + CoA + H+ + fa4 -> PPi + AMP + Anteiso-C15:0 CoA  (cytosol)

379. fatty-acid--CoA ligase (Iso-C15:0), EC 6.2.1.3
   ATP + CoA + H+ + fa3 -> PPi + AMP + Iso-C15:0 CoA  (cytosol)

380. fatty-acid--CoA ligase (Iso-C16:0), EC 6.2.1.3
   ATP + CoA + H+ + fa6 -> PPi + AMP + Iso-C16:0 CoA  (cytosol)

381. fatty-acid--CoA ligase (anteiso-C17:0), EC 6.2.1.3
   ATP + CoA + H+ + fa12 -> PPi + AMP + Anteiso-C17:0 CoA  (cytosol)

382. fatty-acid--CoA ligase (Iso-C17:0), EC 6.2.1.3
   ATP + CoA + H+ + fa11 -> PPi + AMP + Iso-C17:0 CoA  (cytosol)

383. 3-dehydroquinate dehydratase
   5-Dehydroquinate -> H2O + 5-Dehydroshikimate  (cytosol)

384. Shikimate:NADP+ 5-oxidoreductase, EC 1.1.1.25
   NADPH + H+ + 5-Dehydroshikimate -> NADP + Shikimate  (cytosol)

385. S-Adenosyl-L-methionine:tRNA (guanine-N1-)-methyltransferase, EC 2.1.1.31
   S-Adenosyl-L-methionine + tRNA guanine -> S-Adenosyl-homocysteine + H+ + tRNA containing N1-methylguanine  (cytosol)

386. S-Adenosyl-L-methionine:tRNA (guanine-N7-)-methyltransferase, EC 2.1.1.33
   S-Adenosyl-L-methionine + tRNA guanine -> S-Adenosyl-homocysteine + tRNA containing N7-methylguanine  (cytosol)

387. rxn11599, EC 3.5.2.6
   H2O + Penicillin G -> H+ + Benzylpenicilloic acid  (cytosol)

388. ferrochelatase
   Fe2+ + Protoporphyrin <-> Heme + 2 H+  (cytosol)

389. muconate cycloisomerase, EC 5.5.1.1
   H+ + cis,cis-Muconate <-> mucolactone  (cytosol)

390. adenine phosphoribosyltransferase, EC 2.4.2.7
   PPi + AICAR <-> PRPP + C04051  (cytosol)

391. Spermidine synthase
   S-Adenosyl-L-methionine + Putrescine -> CO2 + 5-Methylthioadenosine + Spermidine  (cytosol)

392. 3-Hydroxybutyryl-CoA-hydratase
   H2O + Crotonyl-CoA <-> 3-Hydroxybutyryl-CoA  (cytosol)

393. 3-Hydroxybutyryl-CoA-reductase
   NAD + 3-Hydroxybutyryl-CoA <-> NADH + H+ + Acetoacetyl-CoA  (cytosol)

394. ferredoxin-NADP reductase, EC 1.18.1.2
   NADP + H+ + ferrodoxin (reduced form 4:2) <-> NADPH + ferrodoxin (oxidized form 4:2)  (cytosol)

395. proline oxidase, EC 1.5.1.2
   L-Proline + Ubiquinone-8 -> H+ + 1-Pyrroline-5-carboxylate + Ubiquinol-8  (cytosol)

396. Peptidoglycan subunit synthesis
   2 Undecaprenyl-diphospho-N-acetylmuramoyl--N-acetylglucosamine-L-ala-D-glu-meso-2-6-diaminopimeloyl-D-ala-D-ala -> 2 H+ + 2 Bactoprenyl diphosphate + two linked disacharide pentapeptide murein units (uncrosslinked, middle of chain)  (cytosol)

397. murein crosslinking transpeptidase 1B:(A2pm->A2pm) (periplasm)
   two linked disacharide pentapeptide murein units (uncrosslinked, middle of chain) <-> Ala-Ala + two disacharide linked murein units, pentapeptide corsslinked tripeptide (A2pm->A2pm) (middle of chain)  (cytosol)

398. murein L,D-carboxypeptidase (murein5px3p) (periplasm), EC 3.4.17.13
   H2O + two disacharide linked murein units, pentapeptide corsslinked tripeptide (A2pm->A2pm) (middle of chain) <-> Ala-Ala + two disacharide linked murein units, tripeptide crosslinked tripeptide (A2pm->A2pm) (middle of chain)  (cytosol)

399. murein L,D-endopeptidase (murein3px3p) (periplasm)
   H2O + two disacharide linked murein units, tripeptide crosslinked tripeptide (A2pm->A2pm) (middle of chain) <-> two linked disacharide tripeptide murein units (uncrosslinked, middle of chain)  (cytosol)

400. murein L,D-endopeptidase (murein5px3p) (periplasm)
   H2O + two disacharide linked murein units, pentapeptide corsslinked tripeptide (A2pm->A2pm) (middle of chain) <-> two linked disacharide pentapeptide and tripeptide murein units (uncrosslinked, middle of chain)  (cytosol)

401. ATP:N-acetyl-D-hexosamine 1-phosphotransferase, EC 2.7.1.162
   ATP + N-Acetyl-D-hexosamine <-> ADP + N-Acetyl-alpha-D-hexosamine 1-phosphate  (cytosol)

402. [enzyme]-S-sulfanylcysteine:tRNA-uridine sulfurtransferase(ATP-hydrolysing), EC 2.8.1.4
   ATP + tRNA uridine + C15812 <-> PPi + AMP + C15811 + tRNA containing s2U  (cytosol)

403. Nitrite:(acceptor) oxidoreductase, EC 1.7.99.4
   2 H+ + 2 Cytochrome c2+ + Nitrate -> H2O + Nitrite + 2 Cytochrome c3+  (cytosol)

404. 3-sulfolactate:NAD+ oxidoreductase, EC 1.1.1.272
   NADH + H+ + 3-Sulfopyruvate <-> NAD + 3-Sulfolactate  (cytosol)

405. N-acyl-L-homoserine-lactone lactonohydrolase, EC 3.1.1.81
   H2O + N-Acyl-L-homoserine lactone <-> N-Acyl-L-homoserine  (cytosol)

406. S-Adenosyl-L-methionine:protein-L-glutamate O-methyltransferase, EC 2.1.1.80
   S-Adenosyl-L-methionine + Protein glutamate -> S-Adenosyl-homocysteine + Protein glutamate methyl ester  (cytosol)

407. Protein-L-glutamate-O4-methyl-ester acylhydrolase, EC 3.1.1.61
   H2O + Protein glutamate methyl ester <-> H+ + Methanol + Protein glutamate  (cytosol)

408. indolepyruvate ferredoxin oxidoreductase (hydroxyphenylpyvurate)
   CoA + p-hydroxyphenylpyruvate + 2 ferredoxin (oxidized) 2[4Fe-4S] <-> CO2 + H+ + 4-Hydroxyphenylacetyl-CoA + 2 ferredoxin (reduced) 2[4Fe-4S]  (cytosol)

409. Ech Hydrogenase
   ferredoxin (reduced) 2[4Fe-4S] <-> ferredoxin (oxidized) 2[4Fe-4S]  (cytosol)